KBase model GCF_000340865.1: Streptomycin biosynthesis
Organism: Candidatus Kinetoplastidibacterium stringomonadis TCC290E
5 reactions and 2 genes.
The model file names no subsystems; reactions are grouped by the subsystem or pathway that their identifiers have in BiGG, VMH, KEGG or MetaCyc, so a group may be only a fragment of its pathway.

reaction | equation | compartment | EC | gene rule | PMID
rxn00883_c0: 1D-myo-Inositol 3-phosphate phosphohydrolase | H2O + Inositol 3-phosphate → Phosphate + L-Inositol | cytosol | 3.1.3.25 | CONE_RS00805 and CONE_RS00565 | -
rxn01675_c0: dTTP:alpha-D-glucose-1-phosphate thymidylyltransferase | Glucose-1-phosphate + TTP → PPi + dTDPglucose | cytosol | 2.7.7.24 | - | -
rxn01997_c0: dTDPglucose 4,6-hydro-lyase | dTDPglucose → H2O + dTDP-4-oxo-6-deoxy-D-glucose | cytosol | 4.2.1.46 | - | -
rxn02000_c0: dTDP-4-dehydro-6-deoxy-D-glucose 3,5-epimerase | dTDP-4-oxo-6-deoxy-D-glucose → dTDP-4-oxo-L-rhamnose | cytosol | 5.1.3.13 | - | -
rxn02003_c0: dTDP-6-deoxy-L-mannose:NADP+ 4-oxidoreductase | NADPH + H+ + dTDP-4-oxo-L-rhamnose → NADP + dTDP-rhamnose | cytosol | 1.1.1.133 | - | -

Genes: CONE_RS00805, CONE_RS00565